D-ribose degradation in Methyloceanibacter methanicus

Class: Carbohydrate metabolism. Proteins placed by automatic annotation (unreviewed entries).

Sub-pathway: D-ribose 5-phosphate from beta-D-ribopyranose
Step 2 of 2: ribokinase (EC 2.7.1.15). Genes: rbsK (AUC68_00985, A0A1E3W3J3)
  D-ribose + ATP = D-ribose 5-phosphate + ADP + H(+) [RHEA:13697]
